Albuterol and budesonide therapy for asthma
Pan troglodytes pathway, WikiPathways WP5503
This pathway was inferred from Homo sapiens pathway WP5503.gpml (WP5503_r140862) with a 94.0% conversion rate.
Classified as: asthma pathway; bronchial smooth muscle cell; asthma; drug pathway

"A model for the molecular synergy between β2-agonists and GCs in modulating airway inflammation and bronchoconstriction in asthma. Glucocorticoids mediate their cellular responses by activating cytosolic GRα or mGR. The genomic effects of GCs modulate gene expression, which can typically take hours to occur. In contrast, GCs can also have nongenomic effects, which occur immediately or within minutes. GCs can also enhance cAMP generation induced by β2-agonists that can then inhibit a variety of procontractile signaling events to reverse bronchoconstriction."  From Figure 1 in https://www.sciencedirect.com/science/article/pii/S2213219824001454.

Interactions (the order is not curated; it follows the arrows of the diagram):
1. Contractile agonist -> Contractile receptor
2. Contractile receptor -> (PLCB1, PLCB2, PLCB3, PLCB4)
3. Contractile receptor -> [Calcium sensitization pathway]
4. (PLCB1, PLCB2, PLCB3, PLCB4) -> IP3
5. IP3 -> [Calcium dependent pathway]
6. [Calcium sensitization pathway] -> (MYL1, MYL2, MYL3, MYL4)
7. (MYL1, MYL2, MYL3, MYL4) -> (MYL1 {P}, MYL2 {P}, MYL3 {P}, MYL4 {P})
8. (MYL1 {P}, MYL2 {P}, MYL3 {P}, MYL4 {P}) -> (MYL1, MYL2, MYL3, MYL4) (promoted by [Calcium dependent pathway])
9. (MYL1 {P}, MYL2 {P}, MYL3 {P}, MYL4 {P}) -> Bronchoconstriction
10. Albuterol -> ADRB2
11. ADRB2 binds GNAS
12. GNAS -> ATP
13. ATP -> cAMP
14. cAMP -> PRKACA:PRKACB:PRKAR1A:PRKAR1B complex
15. cAMP -> PRKAR1B:PRKACA:PRKACB:PRKAR2A complex
16. PRKACA:PRKACB:PRKAR1A:PRKAR1B complex -| [Calcium sensitization pathway]
17. PRKACA:PRKACB:PRKAR1A:PRKAR1B complex -> CREB1
18. PRKACA:PRKACB:PRKAR1A:PRKAR1B complex -| Bronchoconstriction
19. CREB1 -> (CREB1, GRE)
20. CREB1 -> CREB1 [nucleus]
21. PRKAR1B:PRKACA:PRKACB:PRKAR2A complex -| [Calcium sensitization pathway]
22. PRKAR1B:PRKACA:PRKACB:PRKAR2A complex -> CREB1
23. PRKAR1B:PRKACA:PRKACB:PRKAR2A complex -| Bronchoconstriction
24. Budesonide -> NR3C1
25. NR3C1 -> GRE [nucleus]
26. (ADCY1, ADCY2, ADCY3, ADCY4, ADCY5, ADCY6, ADCY7, ADCY8, ADCY9) binds GNAS

Genes and proteins (26): ADRB2, MYL1, MYL2, MYL3, MYL4, PLCB1, PLCB2, ADCY1, NR3C1, CREB1, ADCY2, ADCY3, ADCY4, ADCY5, ADCY6, ADCY7, ADCY8, ADCY9, PRKACA, PRKACB, PRKAR1A, PRKAR1B, PRKAR2A, PLCB3, PLCB4, GNAS

Metabolites: cAMP, Contractile agonist, Albuterol, Budesonide, IP3, ATP

Linked pathways: Calcium sensitization pathway; Calcium dependent pathway
Diagram labels: Adenylate cyclase; Membrane-associated glucocorticoid receptor (mGR); Phospholipase C-beta; Airway smooth muscle cell; Glucocorticoid receptor alpha (Gra); PKA; PKA type I; Myosin light chain (MLC); Glucocorticoid response element; Mainly in cytosol; PKA type II; Nucleus; Mainly bound to membranes and microtubules
References:
- Panettieri RA Jr et al. (2024) The Use of Albuterol/Budesonide as Reliever Therapy to Reduce Asthma Exacerbations. J Allergy Clin Immunol Pract. PMID 38316182